EMBL GEMs Thiothrix disciformis DSM 14473: Purine metabolism
Organism: Thiothrix disciformis DSM 14473
3 reactions and 1 gene.
The model file names no subsystems; reactions are grouped by the subsystem or pathway that their identifiers have in BiGG, VMH, KEGG or MetaCyc, so a group may be only a fragment of its pathway.

1. Deoxyadenosine kinase, EC 2.7.1.76
   ATP + Deoxyadenosine → ADP + DAMP + H+  (cytosol)

2. Deoxyguanosine kinase, EC 2.7.1.113, 2.7.1.145, 2.7.1.74
   ATP + Deoxyguanosine → ADP + DGMP + H+  (cytosol)

3. Gnnuc, EC 3.2.2.8
   Guanosine + H2O → Guanine + D-Ribose  (cytosol)
   Genes: WP_020395492.1